Bend2
Organism: Mus musculus (translated from human by orthology)
Identifier: A0A140LIQ5

Regulation collected from pathway and interaction resources:
1. Binding partners, no direction known: Atxn1 [HPRD, SPIKE; PMID 16713569, 17145710]